Glutamate degradation

Organism: Zoysia japonica
Source: Plant Reactome R-ZJA-1119458; GO: GABA shunt (GO:0006540)

Inferred computationally, by protein orthology, from the curated rice pathway; names of forms and residue numbers follow that pathway's proteins.

Part of: Amino acid catabolism

Steps in order:

(1) Formation of GABA
Reaction: L-Glu -> CO2 + GABA
Location: cytosol
Catalyst: Homologues of Glutamate decarboxylase, glutamate decarboxylase activity (EC 4.1.1.15)
Where:
  L-Glu = L-glutamate(1-)
  GABA = gamma-aminobutyric acid zwitterion
  Homologues of Glutamate decarboxylase = any of Zjn_sc00015.1.g03120.1.sm.mkhc, Zjn_sc00014.1.g02370.1.sm.mkhc, Zjn_sc00013.1.g02520.1.sm.mkhc, Zjn_sc00002.1.g09010.1.sm.mkhc, Zjn_sc00058.1.g01530.1.sm.mkhc, Zjn_sc00106.1.g01520.1.sm.mkhc, Zjn_sc00006.1.g02170.1.am.mkhc
Followed by: step 2

(2) Formation of succinic semialdehyde
Reaction: GABA + PYR -> L-Ala + SUCCSA
Location: mitochondrial matrix
Catalyst: Homologues of GABA-T1 [mitochondrion], 4-aminobutyrate:pyruvate transaminase activity (EC 2.6.1.96)
Where:
  PYR = pyruvate
  L-Ala = L-alanine zwitterion
  SUCCSA = 4-oxobutanoate
  Homologues of GABA-T1 = any of Zjn_sc00004.1.g10060.1.sm.mkhc, Zjn_sc00112.1.g00760.1.sm.mkhc

Members (9): Zjn_sc00002.1.g09010.1.sm.mkhc, Zjn_sc00004.1.g10060.1.sm.mkhc, Zjn_sc00006.1.g02170.1.am.mkhc, Zjn_sc00013.1.g02520.1.sm.mkhc, Zjn_sc00014.1.g02370.1.sm.mkhc, Zjn_sc00015.1.g03120.1.sm.mkhc, Zjn_sc00058.1.g01530.1.sm.mkhc, Zjn_sc00106.1.g01520.1.sm.mkhc, Zjn_sc00112.1.g00760.1.sm.mkhc